Organism: Parahaemophilus pittmaniae. Proteins placed by automatic annotation (unreviewed entries).

Sub-pathway: S-methyl-5-thio-alpha-D-ribose 1-phosphate from S-methyl-5'-thioadenosine (hydrolase route)
Step 1 of 2: adenosylhomocysteine nucleosidase (EC 3.2.2.9); methylthioadenosine nucleosidase (EC 3.2.2.16). Genes: mtnN (NCTC13335_01507, A0A377IZM1)
  S-methyl-5'-thioadenosine + H2O = 5-(methylsulfanyl)-D-ribose + adenine [RHEA:13617]
  S-adenosyl-L-homocysteine + H2O = S-(5-deoxy-D-ribos-5-yl)-L-homocysteine + adenine [RHEA:17805]
  5'-deoxyadenosine + H2O = 5-deoxy-D-ribose + adenine [RHEA:29859]

Pathway: L-methionine biosynthesis via salvage pathway (amino-acid biosynthesis) in Parahaemophilus pittmaniae.
